TCA cycle in Candidatus Tenderia electrophaga

Genome GCA_001447805.1 (Gammaproteobacteria); 10 of 16 orthologous groups present.

- GltA, Citrate synthase (COG0372; EC 2.3.3.16): Tel_14205 (ALP54197.1, 435 aa), Tel_14325 (ALP54220.1, 275 aa)
- AcnA, Aconitase A (COG1048; EC 4.2.1.3): Tel_04810 (ALP52520.1, 934 aa)
- AcnB, Aconitase B (COG1049; EC 4.2.1.3): Tel_04835 (ALP52525.1, 854 aa)
- Icd, Isocitrate dehydrogenase (COG0538; EC 1.1.1.42): Tel_10120 (ALP53473.1, 418 aa)
- LeuB, Isocitrate dehydrogenase (COG0473; EC 1.1.1.42): Tel_05065 (ALP52566.1, 357 aa)
- SucA, 2-oxoglutarate dehydrogenase complex, dehydrogenase (E1) component (COG0567; EC 1.2.4.2): Tel_06945 (ALP52911.1, 959 aa)
- SucD, Succinyl-CoA synthetase, alpha subunit (COG0074; EC 6.2.1.5): Tel_06930 (ALP52908.1, 290 aa)
- SucC, Succinyl-CoA synthetase, beta subunit (COG0045; EC 6.2.1.5): Tel_06925 (ALP54764.1, 389 aa)
- SdhA, Succinate dehydrogenase, flavoprotein subunit (COG1053; EC 1.3.5.1): Tel_07510 (ALP53016.1, 589 aa)
- SdhB/FrdB, Succinate dehydrogenase, Fe-S protein subunit (COG0479; EC 1.3.5.1): Tel_07515 (ALP53017.1, 230 aa)
Not found in this genome: IcdM (COG2838), TtdA (COG1951), FumA (COG1838), FumC (COG0114), Mdh (COG0039), AllD (COG2055)
